Organism: Rattus norvegicus
Source: TargetScanHuman 8.0
Method: default predictions from seed matches in 3' UTRs; a lower score predicts stronger repression; sites lie in this species' sequence aligned to the human 3' UTR, and genes are matched by the human symbol

Cumulative weighted context++ score -0.4 or lower (7):
- Arid4b (AT-rich interaction domain 4B)
- Camta1 (calmodulin binding transcription activator 1)
- Cpsf6 (cleavage and polyadenylation specific factor 6)
- Gng12 (G protein subunit gamma 12)
- Ube2l3 (ubiquitin-conjugating enzyme E2L 3)
- Uqcc1 (ubiquinol-cytochrome c reductase complex assembly factor 1)
- Zbtb34 (zinc finger and BTB domain containing 34)

Score from -0.4 to -0.2 (23):
- Ccer1 (coiled-coil glutamate-rich protein 1)
- Nup43 (nucleoporin 43)
- Adam10 (ADAM metallopeptidase domain 10)
- Kif1b (kinesin family member 1B)
- Dlgap5 (DLG associated protein 5)
- Zdhhc9 (zDHHC palmitoyltransferase 9)
- Rasl12 (RAS-like, family 12)
- Ubxn4 (UBX domain protein 4)
- Arhgap26 (Rho GTPase activating protein 26)
- Zc3h10 (zinc finger CCCH type containing 10)
- Zfp512b (zinc finger protein 512B)
- Kcna1 (potassium voltage-gated channel subfamily A member 1)
- Hmbs (hydroxymethylbilane synthase)
- C5orf64
- Snx27 (sorting nexin 27)
- Lrp8 (LDL receptor related protein 8)
- Cbln2 (cerebellin 2 precursor)
- Samd4b (sterile alpha motif domain containing 4B)
- Tlx1 (T-cell leukemia, homeobox 1)
- Galnt13 (polypeptide N-acetylgalactosaminyltransferase 13)
- Usp7 (ubiquitin specific peptidase 7)
- Hic1 (HIC ZBTB transcriptional repressor 1)
- Stag2 (STAG2 cohesin complex component)

Score weaker than -0.2, or not scored (70):
Abat, Acvr2a, Adcy6, Ago1, Akap1, Ankrd52, Aplp2, Appbp2, Baz2b, C7orf55-LUC7L2, Cdc42ep1, Celsr3, Crebzf, Dcaf5, Dlst, Dnajc6, Dusp3, Ess2, Fus, Grm4, Hapln4, Hoxc11, Hspbap1, Itgb4, Kcnb1,
Kcnd3, Kif21b, Klf12, Kmt5b, Larp4b, Lrrtm3, Luc7l2, Luzp1, Marcks, Micos10, Mindy2, Mmadhc, Mtss1, Niban1, Nxpe3, Ogfrl1, Pclo, Pdap1, Pdcd4, Pdhb, Pianp, Plpp3, Ptk7, Ptprt, Rab5c,
Rad51d, Rimklb, Rsu1, Samd4a, Siral2, Strbp, Syngap1, Synrg, Tanc2, Tlk1, Tmem200c, Trps1, Tsc22d2, Tshz3, Uck2, Usp47, Zfp384, Zfp652, Zmiz1, ZNF526

microRNA family: miR-409-5p (seed GGUUACC)
Members: rno-miR-409a-5p AGGUUACCCGAGCAACUUUGCAU
